A KEGG organism pathway
Organism: Solea senegalensis (Senegalese sole) (Eukaryotes > Animals > Fishes > other Teleostei)
Derived from the reference map by orthology, which does not show that the pathway is active here.

Reaction sequence 1
1) C22970 => C22971. C22970 + H2O <=> C22971 + Hexadecanoic acid (R13398, EC 3.-.-.-). Catalysed by GPI inositol-deacylase: pgap1 (122765594).
2) C22971 => C22963. C22971 + H2O <=> C22963 + Ethanolamine phosphate (R13399, EC 3.1.-.-). Catalysed by ethanolamine phosphate phosphodiesterase: mppe1 (122770899).
3) C22963 => C22964. C22963 + H2O <=> C22964 + Unsaturated fatty acid (R13394, EC 3.1.1.-). Catalysed by post-GPI attachment to proteins factor 3: pgap3 (122758801).
4) C22964 => C22965. C22964 + Stearoyl-CoA <=> C22965 + CoA (R13396, EC 2.3.1.-). Catalysed by post-GPI attachment to proteins factor 2: pgap2 (122779620), 122780370.

Reaction sequence 2
1) 1-Phosphatidyl-D-myo-inositol => (GlcNAc)1 (Ino-P)1. UDP-N-acetyl-D-glucosamine + 1-Phosphatidyl-D-myo-inositol <=> UDP + G00143 (R05916, EC 2.4.1.198). Catalysed by phosphatidylinositol N-acetylglucosaminyltransferase subunit A: piga (122765380); phosphatidylinositol N-acetylglucosaminyltransferase subunit H: pigh (122784125); phosphatidylinositol N-acetylglucosaminyltransferase subunit C: pigc (122780354); phosphatidylinositol N-acetylglucosaminyltransferase subunit Q: pigq (122784887); phosphatidylinositol N-acetylglucosaminyltransferase subunit P: pigp (122759682); dolichol phosphate-mannose biosynthesis regulatory protein: dpm2 (122787117).
2) (GlcNAc)1 (Ino-P)1 => (GlcN)1 (Ino-P)1. G00143 + H2O <=> G00144 + Acetate (R05917, EC 3.5.1.89). Catalysed by N-acetylglucosaminylphosphatidylinositol deacetylase: pigl (122779632).
3) (GlcN)1 (Ino-P)1 => (GlcN)1 (Ino(acyl)-P)1. G00144 + Palmitoyl-CoA <=> G00145 + CoA (R05918, EC 2.3.-.-). Catalysed by glucosaminylphosphatidylinositol acyltransferase: pigw (122779156).
4) (GlcN)1 (Ino(acyl)-P)1 => (GlcN)1 (Ino(acyl)-P)1 (Man)1. Dolichyl phosphate D-mannose + G00145 <=> Dolichyl phosphate + G00146 (R05919, EC 2.4.1.-). Catalysed by GPI mannosyltransferase 1 subunit M: pigm (122774805); GPI mannosyltransferase 1 subunit X: pigx (122761732).
5) (GlcN)1 (Ino(acyl)-P)1 (Man)1 <=> (GlcN)1 (Ino(acyl)-P)1 (Man)2. G00146 + Dolichyl phosphate D-mannose <=> G13128 + Dolichyl phosphate (R12350, EC 2.4.1.-). Catalysed by GPI mannosyltransferase 2: pigv (122774267).
6) (GlcN)1 (Ino(acyl)-P)1 (Man)2 <=> (GlcN)1 (Ino(acyl)-P)1 (Man)2 (EtN)1 (P)1. G13128 + Phosphatidylethanolamine <=> G00148 + 1,2-Diacyl-sn-glycerol (R12351, EC 2.7.-.-). Catalysed by GPI ethanolamine phosphate transferase 1: pign (122769085).
7) (GlcN)1 (Ino(acyl)-P)1 (Man)2 (EtN)1 (P)1 => (GlcN)1 (Ino(acyl)-P)1 (Man)3 (EtN)1 (P)1. Dolichyl phosphate D-mannose + G00148 <=> Dolichyl phosphate + G00149 (R05922, EC 2.4.1.-). Catalysed by GPI mannosyltransferase 3: pigb (122762769).
8) (GlcN)1 (Ino(acyl)-P)1 (Man)3 (EtN)1 (P)1 => (GlcN)1 (Ino(acyl)-P)1 (Man)3 (EtN)2 (P)2. Phosphatidylethanolamine + G00149 <=> 1,2-Diacyl-sn-glycerol + G13044 (R08107, EC 2.7.-.-). Catalysed by GPI ethanolamine phosphate transferase 2/3 subunit F: pigf (122759674); GPI ethanolamine phosphate transferase 3 subunit O: pigo (122758668).
9) (GlcN)1 (Ino(acyl)-P)1 (Man)3 (EtN)2 (P)2 => (GlcN)1 (Ino(acyl)-P)1 (Man)3 (EtN)3 (P)3. Phosphatidylethanolamine + G13044 <=> 1,2-Diacyl-sn-glycerol + G13152 (R12702, EC 2.7.-.-). Catalysed by GPI ethanolamine phosphate transferase 2/3 subunit F: pigf; ethanolamine phosphate transferase 2 subunit G: pigg (122778530).

Further reactions
(GlcN)1 (Ino(acyl)-P)1 (Man)4 (EtN)1 (P)1 + Phosphatidylethanolamine => (GlcN)1 (Ino(acyl)-P)1 (Man)4 (EtN)2 (P)2. Phosphatidylethanolamine + G00140 <=> 1,2-Diacyl-sn-glycerol + G00141 (R05923, EC 2.7.-.-). Catalysed by GPI ethanolamine phosphate transferase 2/3 subunit F: pigf; GPI ethanolamine phosphate transferase 3 subunit O: pigo.
(GlcN)1 (Ino(acyl)-P)1 (Man)4 (EtN)2 (P)2 + Phosphatidylethanolamine => (GlcN)1 (Ino(acyl)-P)1 (Man)4 (EtN)3 (P)3. Phosphatidylethanolamine + G00141 <=> 1,2-Diacyl-sn-glycerol + G00151 (R05924, EC 2.7.-.-). Catalysed by GPI ethanolamine phosphate transferase 2/3 subunit F: pigf; ethanolamine phosphate transferase 2 subunit G: pigg.
C22972 => Hexadecanoic acid + C22966. C22972 + H2O <=> C22966 + Hexadecanoic acid (R12687, EC 3.-.-.-). Catalysed by GPI inositol-deacylase: pgap1.
C22966 => C22967. C22966 + H2O <=> C22967 + Unsaturated fatty acid (R13395, EC 3.1.1.-). Catalysed by post-GPI attachment to proteins factor 3: pgap3.
(GlcN)1 (Man)3 (EtN)2 (P)2 (protein)1 (Ino-P)1 => (GalNAc)1 (GlcN)1 (Man)3 (EtN)2 (P)2 (protein)1 (Ino-P)1. UDP-N-acetyl-D-galactosamine + G13046 <=> UDP + G13350 (R13390). Catalysed by post-GPI attachment to proteins factor 4: pgap4 (122771000).
(GalNAc)1 (GlcN)1 (Man)3 (EtN)2 (P)2 (protein)1 (Ino-P)1 => (Gal)1 (GalNAc)1 (GlcN)1 (Man)3 (EtN)2 (P)2 (protein)1 (Ino-P)1. UDP-D-galactose + G13350 <=> UDP + G13351 (R13391, EC 2.4.1.62). Catalysed by ganglioside galactosyltransferase: b3galt4 (122776599).

Other genes on the map
gpaa1 (122773417): GPI-anchor transamidase subunit GAA1 [K05289]
pigk (122765072): GPI-anchor transamidase subunit K [K05290]
pigs (122779726): GPI-anchor transamidase subunit S [K05291]
pigt (122777469): GPI-anchor transamidase subunit T [K05292]
pigu (122767869): GPI-anchor transamidase subunit U [K05293]

The pathway described above: Glycosylphosphatidylinositol (GPI)-anchor biosynthesis - Solea senegalensis (Senegalese sole)
KEGG pathway ssen00563
Class: Metabolism > Glycan biosynthesis and metabolism

Modules complete in this genome
GPI-anchor remodeling (M00983)
